Osmoregulated periplasmic glucan (OPG) biosynthesis in Methylocystis hirsuta

Class: Glycan metabolism. Proteins placed by automatic annotation (unreviewed entries).

Other members. Genes: D1O30_09545 (A0A3M9XP68), D1O30_10300 (A0A3M9XPI0), D1O30_18455 (A0A3M9XTD3)
